Glycolate biosynthesis in Salmonella enterica subsp. enterica serovar Typhimurium str. SL1344

Class: Organic acid metabolism. Proteins placed by automatic annotation (unreviewed entries).

Sub-pathway: glycolate from 2-phosphoglycolate
Step 1 of 1: phosphoglycolate phosphatase (EC 3.1.3.18). Genes: gph (SL1344_3449, A0A0H3NMJ3)
  2-phosphoglycolate + H2O = glycolate + phosphate [RHEA:14369]
